Alpha-ribazole biosynthesis in Litoreibacter arenae DSM 19593

Class: Nucleoside biosynthesis. Proteins placed by automatic annotation (unreviewed entries).

Sub-pathway: alpha-ribazole from 5,6-dimethylbenzimidazole
Step 1 of 2: nicotinate-nucleotide--dimethylbenzimidazole phosphoribosyltransferase (EC 2.4.2.21). Genes: cobT (thalar_01217, S9QEM1)
  5,6-dimethylbenzimidazole + nicotinate beta-D-ribonucleotide = alpha-ribazole 5'-phosphate + nicotinate + H(+) [RHEA:11196]
